Fatty acid beta-oxidation in Candidatus Pelagibacter ubique HTCC1062

Class: Lipid metabolism. Proteins placed by automatic annotation (unreviewed entries).

Member: 3-hydroxyacyl-CoA dehydrogenase (EC 1.1.1.35). Genes: fadB (SAR11_1333, Q4FL01)
  a (3S)-3-hydroxyacyl-CoA + NAD(+) = a 3-oxoacyl-CoA + NADH + H(+) [RHEA:22432]
